MapMan bin: Redox homeostasis > low-molecular-weight scavengers > ascorbate biosynthesis
Species: Arabidopsis thaliana
Database: MapMan bin assignment (Mercator4 X4, Ensembl Plants 39)
Identifier: 10.3.1
Parent bin: Redox homeostasis > low-molecular-weight scavengers
Child terms with annotated genes: Redox homeostasis > low-molecular-weight scavengers > ascorbate biosynthesis > phosphomannose isomerase (PMI) (2); Redox homeostasis > low-molecular-weight scavengers > ascorbate biosynthesis > phosphomannomutase (PMM) (1); Redox homeostasis > low-molecular-weight scavengers > ascorbate biosynthesis > GDP-D-mannose pyrophosphorylase (VTC1) (3); Redox homeostasis > low-molecular-weight scavengers > ascorbate biosynthesis > GDP-D-mannose-epimerase (GME) (1); Redox homeostasis > low-molecular-weight scavengers > ascorbate biosynthesis > GDP-L-galactose phosphorylase (VTC2/5) (1); Redox homeostasis > low-molecular-weight scavengers > ascorbate biosynthesis > L-galactose-1-phosphate phosphatase (VTC4) (1); Redox homeostasis > low-molecular-weight scavengers > ascorbate biosynthesis > L-galactono-1,4-lactone dehydrogenase (GLDH) (1)

Redox homeostasis > low-molecular-weight scavengers > ascorbate biosynthesis > phosphomannose isomerase (PMI) (2):
MEE31, DIN9

Redox homeostasis > low-molecular-weight scavengers > ascorbate biosynthesis > phosphomannomutase (PMM) (1):
PMM

Redox homeostasis > low-molecular-weight scavengers > ascorbate biosynthesis > GDP-D-mannose pyrophosphorylase (VTC1) (3):
AT3G55590, CYT1, AT4G30570

Redox homeostasis > low-molecular-weight scavengers > ascorbate biosynthesis > GDP-D-mannose-epimerase (GME) (1):
- GME (GDP-D-mannose 3',5'-epimerase)

Redox homeostasis > low-molecular-weight scavengers > ascorbate biosynthesis > GDP-L-galactose phosphorylase (VTC2/5) (1):
VTC2

Redox homeostasis > low-molecular-weight scavengers > ascorbate biosynthesis > L-galactose-1-phosphate phosphatase (VTC4) (1):
- VTC4 (Inositol monophosphatase family protein)

Redox homeostasis > low-molecular-weight scavengers > ascorbate biosynthesis > L-galactono-1,4-lactone dehydrogenase (GLDH) (1):
- GLDH (L-galactono-1,4-lactone dehydrogenase)
